Nucleotide metabolism

Organism: Citrullus lanatus
Source: Plant Reactome R-CLA-5655149; GO: nucleotide metabolic process (GO:0009117)

Inferred computationally, by protein orthology, from the curated rice pathway; names of forms and residue numbers follow that pathway's proteins.

Part of: Metabolism and regulation
Sub-pathways:
- PRPP biosynthesis I
- Ureide biosynthesis

Participating genes (sub-pathways included) (7): Cla005483, Cla005521, Cla006297, Cla008781, Cla016152, Cla019283, Cla021347